GMP biosynthesis in Sphingobacterium lactis

Class: Purine metabolism. Proteins placed by automatic annotation (unreviewed entries).

Sub-pathway: GMP from XMP (L-Gln route)
Step 1 of 1: GMP synthase (glutamine-hydrolyzing) (EC 6.3.5.2). Genes: guaA (SAMN05421877_11128, A0A1H6BQ59)
  XMP + L-glutamine + ATP + H2O = GMP + L-glutamate + AMP + diphosphate + 2 H(+) [RHEA:11680]
